Biotin biosynthesis in Sinomicrobium kalidii HD2P242

Genome GCF_021183825.1 (Bacteroidota); 7 of 8 orthologous groups present.

- UbiE, Ubiquinone/menaquinone biosynthesis C-methylase UbiE/MenG (COG2226): LS482_RS02405 (WP_233030157.1, 246 aa), LS482_RS04215 (WP_233030501.1, 271 aa), LS482_RS06375 (WP_233030918.1, 170 aa), LS482_RS12595 (WP_233027876.1, 242 aa), LS482_RS13435 (WP_233028033.1, 212 aa), LS482_RS15175 (WP_233028362.1, 293 aa), LS482_RS16400 (WP_233031846.1, 254 aa), LS482_RS16690 (WP_233028650.1, 222 aa), LS482_RS21360 (WP_233029629.1, 240 aa)
- CypX, Cytochrome P450 (COG2124; EC 1.14.14.46): LS482_RS07680 (WP_233031192.1, 375 aa), LS482_RS11380 (WP_233027657.1, 443 aa)
- BioF, 7-keto-8-aminopelargonate synthetase (COG0156; EC 2.3.1.47): LS482_RS05565 (WP_233030761.1, 809 aa), LS482_RS07060 (WP_233031057.1, 397 aa), LS482_RS07620 (WP_233031180.1, 380 aa), LS482_RS08265 (WP_233031306.1, 1217 aa), LS482_RS15560 (WP_233028432.1, 346 aa), LS482_RS18335 (WP_233028966.1, 419 aa)
- BioA, Adenosylmethionine-8-amino-7-oxononanoate aminotransferase (COG0161; EC 2.6.1.62): LS482_RS07605 (WP_233031177.1, 423 aa)
- BioD, Dethiobiotin synthetase (COG0132; EC 6.3.3.3): LS482_RS07615 (WP_233031179.1, 207 aa)
- BioB, Biotin synthase (COG0502; EC 2.8.1.6): LS482_RS11110 (WP_233027604.1, 361 aa)
- BirA2, Biotin-protein ligase (COG0340; EC 6.3.4.15): LS482_RS14870 (WP_233028310.1, 243 aa)
Not found in this genome: BioW (COG1424)
